IMP biosynthesis via de novo pathway in Wansuia hejianensis

Class: Purine metabolism. Proteins placed by automatic annotation (unreviewed entries).

Sub-pathway: N(1)-(5-phospho-D-ribosyl)glycinamide from 5-phospho-alpha-D-ribose 1-diphosphate
Step 1 of 2: amidophosphoribosyltransferase (EC 2.4.2.14). Genes: H9Q79_16770 (A0A7G9GCG0), purF (H9Q79_04280, A0A7G9GFD0)
  5-phospho-beta-D-ribosylamine + L-glutamate + diphosphate = 5-phospho-alpha-D-ribose 1-diphosphate + L-glutamine + H2O [RHEA:14905]
Step 2 of 2: phosphoribosylamine--glycine ligase (EC 6.3.4.13). Genes: purD (H9Q79_01560, A0A7G9GDY2)
  5-phospho-beta-D-ribosylamine + glycine + ATP = N(1)-(5-phospho-beta-D-ribosyl)glycinamide + ADP + phosphate + H(+) [RHEA:17453]

Sub-pathway: N(2)-formyl-N(1)-(5-phospho-D-ribosyl)glycinamide from N(1)-(5-phospho-D-ribosyl)glycinamide (10-formyl THF route)
Step 1 of 1: phosphoribosylglycinamide formyltransferase 1 (EC 2.1.2.2). Genes: purN (H9Q79_01555, A0A7G9GDY1)
  N(1)-(5-phospho-beta-D-ribosyl)glycinamide + (6R)-10-formyltetrahydrofolate = N(2)-formyl-N(1)-(5-phospho-beta-D-ribosyl)glycinamide + (6S)-5,6,7,8-tetrahydrofolate + H(+) [RHEA:15053]

Sub-pathway: 5-amino-1-(5-phospho-D-ribosyl)imidazole from N(2)-formyl-N(1)-(5-phospho-D-ribosyl)glycinamide
Step 2 of 2: phosphoribosylformylglycinamidine cyclo-ligase (EC 6.3.3.1). Genes: purM (H9Q79_01550, A0A7G9GDY0)
  2-formamido-N(1)-(5-O-phospho-beta-D-ribosyl)acetamidine + ATP = 5-amino-1-(5-phospho-beta-D-ribosyl)imidazole + ADP + phosphate + H(+) [RHEA:23032]

Sub-pathway: 5-amino-1-(5-phospho-D-ribosyl)imidazole-4-carboxylate from 5-amino-1-(5-phospho-D-ribosyl)imidazole (N5-CAIR route)
Step 2 of 2: 5-(carboxyamino)imidazole ribonucleotide mutase (EC 5.4.99.18). Genes: purE (H9Q79_01545, A0A7G9GDX9)
  5-carboxyamino-1-(5-phospho-D-ribosyl)imidazole + H(+) = 5-amino-1-(5-phospho-D-ribosyl)imidazole-4-carboxylate [RHEA:13193]

Sub-pathway: 5-amino-1-(5-phospho-D-ribosyl)imidazole-4-carboxamide from 5-amino-1-(5-phospho-D-ribosyl)imidazole-4-carboxylate
Step 1 of 2: phosphoribosylaminoimidazolesuccinocarboxamide synthase (EC 6.3.2.6). Genes: purC (H9Q79_10875, A0A7G9G9F6)
  5-amino-1-(5-phospho-D-ribosyl)imidazole-4-carboxylate + L-aspartate + ATP = (2S)-2-[5-amino-1-(5-phospho-beta-D-ribosyl)imidazole-4-carboxamido]succinate + ADP + phosphate + 2 H(+) [RHEA:22628]
Step 2 of 2: adenylosuccinate lyase (EC 4.3.2.2). Genes: H9Q79_10870 (A0A7G9G9F5)
  (2S)-2-[5-amino-1-(5-phospho-beta-D-ribosyl)imidazole-4-carboxamido]succinate = 5-amino-1-(5-phospho-beta-D-ribosyl)imidazole-4-carboxamide + fumarate [RHEA:23920]
  N(6)-(1,2-dicarboxyethyl)-AMP = fumarate + AMP [RHEA:16853]
